MapMan bin: Protein homeostasis > ubiquitin-proteasome system > 26S proteasome > 19S regulatory particle > ATPase components > regulatory component RPT2
Species: Lolium perenne
Database: MapMan bin assignment (PLAZA 5.0)
Identifier: 19.2.5.2.1.2
Parent bin: Protein homeostasis > ubiquitin-proteasome system > 26S proteasome > 19S regulatory particle > ATPase components

Genes assigned to this bin (1):
- V3.Lp_chr2_0G512
